5-phospho-alpha-D-ribose 1-diphosphate biosynthesis in Bombilactobacillus apium

Class: Metabolic intermediate biosynthesis. Proteins placed by automatic annotation (unreviewed entries).

Sub-pathway: 5-phospho-alpha-D-ribose 1-diphosphate from D-ribose 5-phosphate (route I)
Step 1 of 1: ribose-phosphate diphosphokinase (EC 2.7.6.1). Genes: prs (HU830_04040, A0A850R086)
  D-ribose 5-phosphate + ATP = 5-phospho-alpha-D-ribose 1-diphosphate + AMP + H(+) [RHEA:15609]
